# Protein modification > phosphorylation > CAMK protein kinase superfamily > protein kinase (CCaMK)

Organism: Glycine max
Source: MapMan bin assignment (MapMan store resource 533)

Genes assigned to this bin (2):
- LOC732616 (calcium and calcium/calmodulin-dependent serine/threonine-protein kinase)
- LOC100780887 (calcium and calcium/calmodulin-dependent serine/threonine-protein kinase)

Identifier: 18.4.5.8
Parent bin: Protein modification > phosphorylation > CAMK protein kinase superfamily
